Organism: Komagataeibacter xylinus E25, genome GCF_000550765.1 (Alphaproteobacteria); 6 of 8 orthologous groups of one pathway present.

- UbiE, Ubiquinone/menaquinone biosynthesis C-methylase UbiE/MenG (COG2226): H845_RS01915 (WP_025437453.1, 214 aa), H845_RS02760 (WP_025437609.1, 237 aa), H845_RS04200 (WP_025437876.1, 265 aa), H845_RS04390 (WP_025437914.1, 424 aa), H845_RS08120 (WP_025438589.1, 287 aa), H845_RS09795 (WP_010506332.1, 203 aa), H845_RS10385 (WP_038508184.1, 250 aa)
- BioF, 7-keto-8-aminopelargonate synthetase (COG0156; EC 2.3.1.47): H845_RS01965 (WP_025437461.1, 426 aa), H845_RS04475 (WP_025437930.1, 400 aa), H845_RS08210 (WP_025438607.1, 398 aa)
- BioA, Adenosylmethionine-8-amino-7-oxononanoate aminotransferase (COG0161; EC 2.6.1.62): H845_RS05625 (WP_025438130.1, 449 aa), H845_RS08205 (WP_025438606.1, 421 aa)
- BioD, Dethiobiotin synthetase (COG0132; EC 6.3.3.3): H845_RS08220 (WP_025438609.1, 469 aa)
- BioB, Biotin synthase (COG0502; EC 2.8.1.6): H845_RS04360 (WP_025437908.1, 338 aa)
- BirA2, Biotin-protein ligase (COG0340; EC 6.3.4.15): H845_RS09830 (WP_025438902.1, 264 aa)
Not found in this genome: CypX (COG2124), BioW (COG1424)

Pathway or system: Biotin biosynthesis.
